Organism: Ramlibacter tataouinensis TTB310, genome GCF_000215705.1 (Betaproteobacteria); 9 of 9 orthologous groups of one pathway present.

- LpxA, Acyl-[acyl carrier protein]--UDP-N-acetylglucosamine O-acyltransferase (COG1043; EC 2.3.1.129): RTA_RS09000 (WP_013901077.1, 265 aa)
- LpxC, UDP-3-O-acyl-N-acetylglucosamine deacetylase (COG0774; EC 3.5.1.108): RTA_RS04990 (WP_041676119.1, 307 aa)
- LpxD, UDP-3-O-[3-hydroxymyristoyl] glucosamine N-acyltransferase (COG1044; EC 2.3.1.191): RTA_RS08990 (WP_013901075.1, 325 aa)
- LpxB, Lipid A disaccharide synthetase (COG0763; EC 2.4.1.182): RTA_RS09005 (WP_041675234.1, 373 aa)
- LpxK, Tetraacyldisaccharide-1-P 4'-kinase (Lipid A 4'-kinase) (COG1663; EC 2.7.1.130): RTA_RS11220 (WP_013901520.1, 332 aa)
- KdsA, 3-deoxy-D-manno-octulosonic acid (KDO) 8-phosphate synthase (COG2877; EC 2.5.1.55): RTA_RS13195 (WP_013901911.1, 285 aa)
- KdsB, CMP-2-keto-3-deoxyoctulosonic acid synthetase (COG1212; EC 2.7.7.38): RTA_RS11230 (WP_013901522.1, 254 aa)
- KdtA, 3-deoxy-D-manno-octulosonic-acid transferase (COG1519; EC 2.4.99.12;EC 2.4.99.13): RTA_RS05630 (WP_049871363.1, 427 aa)
- LpxP, Palmitoleoyl-ACP: Kdo2-lipid-IV acyltransferase (COG1560; EC 2.3.1.242): RTA_RS04015 (WP_013900099.1, 279 aa), RTA_RS04020 (WP_013900100.1, 298 aa)

Pathway or system: Lipid A biosynthesis.
